LPS core biosynthesis in Flagellimonas eckloniae

Class: Bacterial outer membrane biogenesis. Proteins placed by automatic annotation (unreviewed entries).

Member: lipid IVA 3-deoxy-D-manno-octulosonic acid transferase (EC 2.4.99.12). Genes: AAY42_09430 (A0A0Q1BLV1)
  lipid IVA (E. coli) + CMP-3-deoxy-beta-D-manno-octulosonate = alpha-Kdo-(2->6)-lipid IVA (E. coli) + CMP + H(+) [RHEA:28066]
